One subsystem of Afu_draft (panAsp-GEM), a genome-scale metabolic model of Aspergillus fumigatus: 15 reactions and 11 genes.
The model file names no subsystems; reactions are grouped by the subsystem or pathway that their identifiers have in BiGG, VMH, KEGG or MetaCyc, so a group may be only a fragment of its pathway.

1. palmitoyl-CoA:electron-transfer flavoprotein 2,3-oxidoreductase, EC 1.3.3.6, 1.3.8.7, 1.3.8.8, 1.3.8.9, 1.3.99.-
   trans-hexadec-2-enoyl-CoA + FADH2 → FAD + palmitoyl-CoA  (peroxisome)
   Genes: cluster_3362 or cluster_684

2. palmitoyl-CoA:electron-transfer flavoprotein 2,3-oxidoreductase, EC 1.3.3.6, 1.3.8.7, 1.3.8.8, 1.3.8.9, 1.3.99.-
   trans-hexadec-2-enoyl-CoA + FADH2 → palmitoyl-CoA + FAD  (mitochondrion)
   Genes: cluster_7964

3. octanoyl-CoA:electron-transfer flavoprotein 2-oxidoreductase, EC 1.3.3.6, 1.3.8.7, 1.3.8.8, 1.3.99.-
   FADH2 + trans-oct-2-enoyl-CoA → FAD + octanoyl-CoA  (peroxisome)
   Genes: cluster_3362 or cluster_684

4. octanoyl-CoA:electron-transfer flavoprotein 2-oxidoreductase, EC 1.3.3.6, 1.3.8.7, 1.3.8.8, 1.3.99.-
   FADH2 + trans-oct-2-enoyl-CoA → FAD + octanoyl-CoA  (mitochondrion)
   Genes: cluster_7964

5. lauroyl-CoA:electron-transfer flavoprotein 2,3-oxidoreductase, EC 1.3.3.6, 1.3.8.7, 1.3.8.8, 1.3.99.-
   FAD + lauroyl-CoA → FADH2 + trans-dodec-2-enoyl-CoA  (peroxisome)
   Genes: cluster_3362 or cluster_684

6. lauroyl-CoA:electron-transfer flavoprotein 2,3-oxidoreductase, EC 1.3.3.6, 1.3.8.7, 1.3.8.8, 1.3.99.-
   FAD + lauroyl-CoA → FADH2 + trans-dodec-2-enoyl-CoA  (mitochondrion)
   Genes: cluster_7964

7. (S)-hydroxyoctanoyl-CoA:NAD+ oxidoreductase, EC 1.1.1.35, 1.1.1.211
   NAD(+) + 3-hydroxyoctanoyl-CoA → NADH + 3-oxooctanoyl-CoA  (peroxisome)
   Genes: cluster_1844

8. (S)-hydroxyhexanoyl-CoA:NAD+ oxidoreductase, EC 1.1.1.35, 1.1.1.211
   NAD(+) + 3-hydroxyhexanoyl-CoA → NADH + 3-oxohexanoyl-CoA  (peroxisome)
   Genes: cluster_1844

9. butanoyl-CoA:electron-transfer flavoprotein 2,3-oxidoreductase, EC 1.3.3.6, 1.3.8.1, 1.3.8.7, 1.3.99.-
   FADH2 + Crotonoyl-CoA → FAD + butyryl-CoA  (peroxisome)
   Genes: cluster_3362 or cluster_684

10. butanoyl-CoA:electron-transfer flavoprotein 2,3-oxidoreductase, EC 1.3.3.6, 1.3.8.1, 1.3.8.7, 1.3.99.-
   Crotonoyl-CoA + FADH2 → FAD + butyryl-CoA  (mitochondrion)
   Genes: cluster_7964

11. (S)-3-Hydroxytetradecanoyl-CoA:NAD+ oxidoreductase, EC 1.1.1.35, 1.1.1.211
   NAD(+) + (S)-3-hydroxytetradecanoyl-CoA → NADH + 3-oxotetradecanoyl-CoA  (peroxisome)
   Genes: cluster_1844

12. acetyl-CoA:[acyl-carrier-protein] S-acetyltransferase, EC 2.3.1.38, 2.3.1.85, 2.3.1.86, 2.3.1.-
   acetyl-CoA + Acyl-carrier protein → CoA + Acetyl-[acyl-carrier protein]  (mitochondrion)
   Genes: cluster_14868

13. Octanoyl-CoA:acetyl-CoA C-acyltransferase, EC 2.3.1.16
   CoA + 3-oxodecanoyl-CoA → octanoyl-CoA + acetyl-CoA  (peroxisome)
   Genes: cluster_3646 or cluster_8114

14. Malonyl-CoA:[acyl-carrier-protein] S-malonyltransferase, EC 2.3.1.39, 2.3.1.85, 2.3.1.86, 2.3.1.-
   Acyl-carrier protein + malonyl-CoA → CoA + Malonyl-[acyl-carrier protein]  (mitochondrion)
   Genes: cluster_14868 and cluster_8797

15. (S)-3-hydroxybutanoyl-CoA hydro-lyase, EC 4.2.1.17
   H2O + Crotonoyl-CoA ⇌ (S)-3-Hydroxybutanoyl-CoA  (mitochondrion)
   Genes: cluster_12213 or cluster_12512 or cluster_13086

Subsystem: Membrane Lipid Metabolism